Organism: Mus musculus (translated from human by orthology)

Regulation collected from pathway and interaction resources:
1. Ar (Androgen receptor) regulates transcription of [this gene product] [HTRIdb, PAZAR, ReMap, DoRothEA confidence B; PMID 20610535]
2. Foxp3 (Forkhead box protein P3) regulates transcription of [this gene product] [HTRIdb; PMID 20554955]
3. Transcription factors without a cited paper, each regulates transcription of [this gene product]: Cebpa [PAZAR, ReMap, RegNetwork, TRED, DoRothEA confidence A]
4. Binding partners, no direction known: Swsap1 [HINT, IntAct; PMID 31665741, 33961781]; Zswim7 [HINT, IntAct; PMID 31665741, 33961781]

Target: Spidr
Identifier: Q8BGX7
Protein name: DNA repair-scaffolding protein